Lipoprotein biosynthesis (signal peptide cleavage) in Demequina lutea

Class: Protein modification. Proteins placed by automatic annotation (unreviewed entries).

Other members. Genes: lspA (BKA03_001874, A0A7Y9ZD52)
